Organism: Prunus persica. Proteins placed by automatic annotation (unreviewed entries).

Sub-pathway: allantoate from (S)-allantoin
Step 1 of 1: allantoinase (EC 3.5.2.5). Genes: PRUPE_4G045000 (A0A251PFP6)
  (S)-allantoin + H2O = allantoate + H(+) [RHEA:17029]

Pathway: (S)-allantoin degradation (nitrogen metabolism) in Prunus persica.
